Histidine metabolism in Citrobacter sedlakii
Subsystem of Citrobacter_sedlakii_119_SEED_model (linsalrob/PyFBA), a genome-scale metabolic model of Citrobacter sedlakii. It holds 14 reactions.
The model file names no subsystems; reactions are grouped by the subsystem or pathway that their identifiers have in BiGG, VMH, KEGG or MetaCyc, so a group may be only a fragment of its pathway.

1. L-Histidinol-phosphate phosphohydrolase, EC 3.1.3.15
   H2O + L-histidinol-phosphate -> L-Histidinol + H+ + Phosphate  (cytosol)
   Genes: unknown gene

2. L-Histidinol:NAD+ oxidoreductase, EC 1.1.1.23
   L-Histidinol + NAD <-> L-Histidinal + H+ + NADH  (cytosol)
   Genes: unknown gene

3. L-Histidinal:NAD+ oxidoreductase, EC 1.1.1.23
   L-Histidinal + H2O + NAD -> 2 H+ + L-Histidine + NADH  (cytosol)
   Genes: unknown gene

4. L-Histidine ammonia-lyase, EC 4.3.1.3
   L-Histidine -> NH3 + Urocanate  (cytosol)
   Genes: unknown gene

5. 4,5-Dihydro-4-oxo-5-imidazolepropanoate hydro-lyase, EC 4.2.1.49
   4-Imidazolone-5-propanoate <-> H2O + Urocanate  (cytosol)
   Genes: unknown gene

6. 4-imidazolone-5-propanoate amidohydrolase, EC 3.5.2.7
   H2O + 4-Imidazolone-5-propanoate -> N-Formimino-L-glutamate  (cytosol)
   Genes: unknown gene

7. 5-Amino-2-oxopentanoate:2-oxoglutarate aminotransferase, EC 2.6.1.9
   L-histidinol-phosphate + 2-Oxoglutarate <-> imidazole acetol-phosphate + L-Glutamate  (cytosol)
   Genes: unknown gene

8. N-Formimino-L-glutamate formiminohydrolase, EC 3.5.3.8
   Formamide + L-Glutamate -> N-Formimino-L-glutamate + H2O  (cytosol)
   Genes: unknown gene

9. 1-(5-Phospho-D-ribosyl)-ATP:pyrophosphate phosphoribosyl-transferase, EC 2.4.2.17
   ATP + PRPP -> PPi + Phosphoribosyl-ATP  (cytosol)
   Genes: unknown gene

10. Phosphoribosyl-ATP pyrophosphohydrolase, EC 3.6.1.31
   H2O + Phosphoribosyl-ATP -> Phosphoribosyl-AMP + PPi  (cytosol)
   Genes: unknown gene

11. 1-(5-phospho-D-ribosyl)-AMP 1,6-hydrolase, EC 3.5.4.19
   H2O + Phosphoribosyl-AMP -> phosphoribosylformiminoaicar-phosphate  (cytosol)
   Genes: unknown gene

12. N-(5'-Phospho-D-ribosylformimino)-5-amino-1-, EC 5.3.1.16
   phosphoribosylformiminoaicar-phosphate <-> phosphoribulosylformimino-AICAR-phosphate  (cytosol)
   Genes: unknown gene

13. Imidazole-glycerol-3-phosphate synthase, EC 2.4.2.-, 4.1.3.-, 4.3.2.10
   phosphoribulosylformimino-AICAR-phosphate + L-Glutamine -> H+ + AICAR + L-Glutamate + D-erythro-imidazol-glycerol-phosphate  (cytosol)
   Genes: unknown gene

14. D-erythro-1-(Imidazol-4-yl)glycerol 3-phosphate hydro-lyase, EC 4.2.1.19
   D-erythro-imidazol-glycerol-phosphate -> imidazole acetol-phosphate + H2O  (cytosol)
   Genes: unknown gene